Transport, periplasmatic in Burkholderia cenocepacia MC0 3 (part 2 of 2)
Subsystem of AGORA2 Burkholderia cenocepacia MC0 3, a genome-scale metabolic model of Burkholderia cenocepacia MC0 3, version 2.01. It holds 371 reactions.

reaction | equation | compartment | EC | gene rule | PMID
Glycyl-L-glutamate transport via ABC system, periplasmatic | ATP [cytosol] + Glycyl-L-glutamate [periplasm] + H2O [cytosol] -> ADP [cytosol] + Glycyl-L-glutamate [cytosol] + H+ [cytosol] + phosphate [cytosol] | several | - | - | -
Glycylleucine diffusion extracellular to periplasm | Glycylleucine [extracellular space] <-> Glycylleucine [periplasm] | several | - | - | -
Transport of Glycylleucine by the Apical Pept1 Amino Acid Transporters, periplasmatic | Glycylleucine [periplasm] + H+ [periplasm] -> Glycylleucine [cytosol] + H+ [cytosol] | several | - | - | -
Glycyl-L-methionine diffusion extracellular to periplasm | Glycyl-L-methionine [extracellular space] <-> Glycyl-L-methionine [periplasm] | several | - | - | -
Glycyl-L-methionine transport via ABC system, periplasmatic | ATP [cytosol] + Glycyl-L-methionine [periplasm] + H2O [cytosol] -> ADP [cytosol] + Glycyl-L-methionine [cytosol] + H+ [cytosol] + phosphate [cytosol] | several | - | - | -
Glycylphenylalanine diffusion extracellular to periplasm | Glycylphenylalanine [extracellular space] <-> Glycylphenylalanine [periplasm] | several | - | - | -
Glycyl-L-phenylalanine transport via ABC system, periplasmatic | ATP [cytosol] + Glycylphenylalanine [periplasm] + H2O [cytosol] -> ADP [cytosol] + Glycylphenylalanine [cytosol] + H+ [cytosol] + phosphate [cytosol] | several | - | - | -
Glycylproline diffusion extracellular to periplasm | Glycylproline [extracellular space] <-> Glycylproline [periplasm] | several | - | - | -
Glycyl-L-proline transport via ABC system, periplasmatic | ATP [cytosol] + Glycylproline [periplasm] + H2O [cytosol] -> ADP [cytosol] + Glycylproline [cytosol] + H+ [cytosol] + phosphate [cytosol] | several | - | - | -
Glycyl-L-tyrosine diffusion extracellular to periplasm | Glycyl-L-tyrosine [extracellular space] <-> Glycyl-L-tyrosine [periplasm] | several | - | - | -
Glycyl-L-tyrosine transport via ABC system, periplasmatic | ATP [cytosol] + Glycyl-L-tyrosine [periplasm] + H2O [cytosol] -> ADP [cytosol] + Glycyl-L-tyrosine [cytosol] + H+ [cytosol] + phosphate [cytosol] | several | - | - | -
Glycine diffusion extracellular to periplasm | Glycine [extracellular space] <-> Glycine [periplasm] | several | - | - | -
Glycine Reversible Transport via Proton Symport, periplasmatic | Glycine [periplasm] + H+ [periplasm] <-> Glycine [cytosol] + H+ [cytosol] | several | - | - | -
Water diffusion extracellular to periplasm | H2O [extracellular space] <-> H2O [periplasm] | several | - | - | -
H2O Transport via Diffusion, periplasmatic | H2O [periplasm] <-> H2O [cytosol] | several | - | - | -
Malonate diffusion extracellular to periplasm | Malonate [extracellular space] <-> Malonate [periplasm] | several | - | - | -
Transport of malonate [extraorganism-cytosol](secondary symport), periplasmatic | Malonate [periplasm] + Sodium [periplasm] <-> Malonate [cytosol] + Sodium [cytosol] | several | - | - | -
hexanesulfonate diffusion extracellular to periplasm | hexanesulfonate [extracellular space] <-> hexanesulfonate [periplasm] | several | - | - | -
hexanesulfonate transport via ABC system, periplasmatic | ATP [cytosol] + H2O [cytosol] + hexanesulfonate [periplasm] -> ADP [cytosol] + H+ [cytosol] + hexanesulfonate [cytosol] + phosphate [cytosol] | several | - | - | -
Mercury (Hg+2) ABC transporter, periplasmatic | ATP [cytosol] + H2O [cytosol] + Hg2+ [cytosol] -> ADP [cytosol] + H+ [cytosol] + Hg2+ [periplasm] + phosphate [cytosol] | several | - | - | -
Hg2+ diffusion extracellular to periplasm | Hg2+ [extracellular space] <-> Hg2+ [periplasm] | several | - | - | -
L-histidine diffusion extracellular to periplasm | L-histidine [extracellular space] <-> L-histidine [periplasm] | several | - | - | -
Transport of L-Histidine by Y+ Transporter, periplasmatic | L-histidine [cytosol] <-> L-histidine [periplasm] | several | - | - | -
L-histidine transport via ABC system, periplasmatic | ATP [cytosol] + H2O [cytosol] + L-histidine [periplasm] -> ADP [cytosol] + H+ [cytosol] + L-histidine [cytosol] + phosphate [cytosol] | several | 3.6.3.21 | - | -
L histidine transport in via proton symport, periplasmatic | H+ [periplasm] + L-histidine [periplasm] -> H+ [cytosol] + L-histidine [cytosol] | several | - | - | -
Hypoxanthine diffusion extracellular to periplasm | Hypoxanthine [extracellular space] <-> Hypoxanthine [periplasm] | several | - | - | -
Hypoxanthine Transport, periplasmatic | Hypoxanthine [periplasm] <-> Hypoxanthine [cytosol] | several | - | - | -
proton diffusion extracellular to periplasm | H+ [extracellular space] <-> H+ [periplasm] | several | - | - | -
L-isoleucine diffusion extracellular to periplasm | L-isoleucine [extracellular space] <-> L-isoleucine [periplasm] | several | - | - | -
L-isoleucine transport via ABC system, periplasmatic | ATP [cytosol] + H2O [cytosol] + L-isoleucine [periplasm] -> ADP [cytosol] + H+ [cytosol] + L-isoleucine [cytosol] + phosphate [cytosol] | several | - | - | -
Isethionic acid diffusion extracellular to periplasm | Isethionic acid [extracellular space] <-> Isethionic acid [periplasm] | several | - | - | -
isethionate transport via ABC system, periplasmatic | ATP [cytosol] + H2O [cytosol] + Isethionic acid [periplasm] -> ADP [cytosol] + H+ [cytosol] + Isethionic acid [cytosol] + phosphate [cytosol] | several | - | - | -
potassium diffusion extracellular to periplasm | potassium [extracellular space] <-> potassium [periplasm] | several | - | - | -
Lactulose diffusion extracellular to periplasm | Lactulose [extracellular space] <-> Lactulose [periplasm] | several | - | - | -
Lactulose transport via proton symport, periplasmatic | H+ [periplasm] + Lactulose [periplasm] <-> H+ [cytosol] + Lactulose [cytosol] | several | - | - | -
D-lactate diffusion extracellular to periplasm | D-lactate [extracellular space] <-> D-lactate [periplasm] | several | - | - | -
D-Lactate Transport via Proton Symport, periplasmatic | H+ [periplasm] + D-lactate [periplasm] <-> H+ [cytosol] + D-lactate [cytosol] | several | - | - | -
L-lactate diffusion extracellular to periplasm | L-lactate [extracellular space] <-> L-lactate [periplasm] | several | - | - | -
L-Lactate Reversible Transport via Proton Symport, periplasmatic | H+ [periplasm] + L-lactate [periplasm] <-> H+ [cytosol] + L-lactate [cytosol] | several | - | - | -
Lactose diffusion extracellular to periplasm | Lactose [extracellular space] <-> Lactose [periplasm] | several | - | - | -
lactose transport via ABC system (import), periplasmatic | ATP [cytosol] + H2O [cytosol] + Lactose [periplasm] -> ADP [cytosol] + H+ [cytosol] + Lactose [cytosol] + phosphate [cytosol] | several | - | - | -
L-cysteate(1-) diffusion extracellular to periplasm | L-cysteate(1-) [extracellular space] <-> L-cysteate(1-) [periplasm] | several | - | - | -
L-cysteate transport via ABC system, periplasmatic | L-cysteate(1-) [periplasm] + ATP [cytosol] + H2O [cytosol] -> L-cysteate(1-) [cytosol] + ADP [cytosol] + H+ [cytosol] + phosphate [cytosol] | several | - | - | -
L-leucine diffusion extracellular to periplasm | L-leucine [extracellular space] <-> L-leucine [periplasm] | several | - | - | -
L-leucine transport via ABC system, periplasmatic | ATP [cytosol] + H2O [cytosol] + L-leucine [periplasm] -> ADP [cytosol] + H+ [cytosol] + L-leucine [cytosol] + phosphate [cytosol] | several | - | - | -
L-lysine diffusion extracellular to periplasm | L-lysine [extracellular space] <-> L-lysine [periplasm] | several | - | - | -
L-lysine transport out via proton antiport (cytoplasm to extracellular), periplasmatic | H+ [periplasm] + L-lysine [cytosol] -> H+ [cytosol] + L-lysine [periplasm] | several | - | - | -
Glycodeoxycholic Acid diffusion extracellular to periplasm | Glycodeoxycholic Acid [extracellular space] <-> Glycodeoxycholic Acid [periplasm] | several | - | - | -
Maltohexaose diffusion extracellular to periplasm | Maltohexaose [extracellular space] <-> Maltohexaose [periplasm] | several | - | - | -
maltohexaose transport via ABC system, periplasmatic | ATP [cytosol] + H2O [cytosol] + Maltohexaose [periplasm] -> ADP [cytosol] + H+ [cytosol] + Maltohexaose [cytosol] + phosphate [cytosol] | several | - | - | -
maltotriose diffusion extracellular to periplasm | maltotriose [extracellular space] <-> maltotriose [periplasm] | several | - | - | -
Maltotriose transport via ABC system, periplasmatic | ATP [cytosol] + H2O [cytosol] + maltotriose [periplasm] -> ADP [cytosol] + H+ [cytosol] + maltotriose [cytosol] + phosphate [cytosol] | several | 3.6.3 | - | -
Maltose diffusion extracellular to periplasm | Maltose [extracellular space] <-> Maltose [periplasm] | several | - | - | -
maltose transport via ABC system, periplasmatic | ATP [cytosol] + H2O [cytosol] + Maltose [periplasm] -> ADP [cytosol] + H+ [cytosol] + Maltose [cytosol] + phosphate [cytosol] | several | 3.6.3.19 | - | -
maltose transport via PEP:Pyr PTS, periplasmatic | Maltose [periplasm] + Phosphoenolpyruvate [cytosol] -> Maltose 6-phosphate [cytosol] + Pyruvate [cytosol] | several | - | - | -
(S)-malate(2-) diffusion extracellular to periplasm | L-malate [extracellular space] <-> L-malate [periplasm] | several | - | - | -
Malate transport via proton symport (2 H), periplasmatic | 2 H+ [periplasm] + L-malate [periplasm] -> 2 H+ [cytosol] + L-malate [cytosol] | several | - | - | -
L-malate reversible transport via proton symport, periplasmatic | H+ [periplasm] + L-malate [periplasm] <-> H+ [cytosol] + L-malate [cytosol] | several | - | - | -
D-Mannose diffusion extracellular to periplasm | D-Mannose [extracellular space] <-> D-Mannose [periplasm] | several | - | - | -
mannose transport via ABC transporter, periplasmatic | ATP [cytosol] + H2O [cytosol] + D-Mannose [periplasm] -> ADP [cytosol] + H+ [cytosol] + D-Mannose [cytosol] + phosphate [cytosol] | several | - | - | -
D-mannose transport via PEP:Pyr PTS, periplasmatic | D-Mannose [periplasm] + Phosphoenolpyruvate [cytosol] -> D-Mannose 6-phosphate [cytosol] + Pyruvate [cytosol] | several | - | - | -
L-methionyl-L-alanine diffusion extracellular to periplasm | L-methionyl-L-alanine [extracellular space] <-> L-methionyl-L-alanine [periplasm] | several | - | - | -
L-methionyl-L-alanine transport via ABC system, periplasmatic | ATP [cytosol] + H2O [cytosol] + L-methionyl-L-alanine [periplasm] -> ADP [cytosol] + H+ [cytosol] + L-methionyl-L-alanine [cytosol] + phosphate [cytosol] | several | - | - | -
L-methionine-R-sulfoxide diffusion extracellular to periplasm | L-methionine-R-sulfoxide [extracellular space] <-> L-methionine-R-sulfoxide [periplasm] | several | - | - | -
L-methionine R-oxide transport via ABC system, periplasmatic | ATP [cytosol] + H2O [cytosol] + L-methionine-R-sulfoxide [periplasm] -> ADP [cytosol] + H+ [cytosol] + L-methionine-R-sulfoxide [cytosol] + phosphate [cytosol] | several | - | - | -
L-Methionine Sulfoxide diffusion extracellular to periplasm | L-Methionine Sulfoxide [extracellular space] <-> L-Methionine Sulfoxide [periplasm] | several | - | - | -
L-methionine S-oxide transport via ABC system, periplasmatic | ATP [cytosol] + H2O [cytosol] + L-Methionine Sulfoxide [periplasm] -> ADP [cytosol] + H+ [cytosol] + L-Methionine Sulfoxide [cytosol] + phosphate [cytosol] | several | - | - | -
D-Methionine diffusion extracellular to periplasm | D-Methionine [extracellular space] <-> D-Methionine [periplasm] | several | - | - | -
D-methionine transport via ABC system, periplasmatic | ATP [cytosol] + H2O [cytosol] + D-Methionine [periplasm] -> ADP [cytosol] + H+ [cytosol] + D-Methionine [cytosol] + phosphate [cytosol] | several | - | - | -
L-methionine diffusion extracellular to periplasm | L-methionine [extracellular space] <-> L-methionine [periplasm] | several | - | - | -
L-methionine transport via ABC system, periplasmatic | ATP [cytosol] + H2O [cytosol] + L-methionine [periplasm] -> ADP [cytosol] + H+ [cytosol] + L-methionine [cytosol] + phosphate [cytosol] | several | - | - | -
magnesium diffusion extracellular to periplasm | magnesium [extracellular space] <-> magnesium [periplasm] | several | - | - | -
magnesium transport via ABC system, periplasmatic | ATP [cytosol] + H2O [cytosol] + magnesium [periplasm] -> ADP [cytosol] + H+ [cytosol] + magnesium [cytosol] + phosphate [cytosol] | several | - | - | -
magnesium transport in/out via permease (no H+), periplasmatic | magnesium [cytosol] <-> magnesium [periplasm] | several | - | - | -
Menaquinone Secretion/ Uptake (Menaquinone 8), periplasmatic | Menaquinone 8 [cytosol] <-> Menaquinone 8 [periplasm] | several | - | - | -
Menaquinone 8 diffusion extracellular to periplasm | Menaquinone 8 [extracellular space] <-> Menaquinone 8 [periplasm] | several | - | - | -
Mn2+ diffusion extracellular to periplasm | Mn2+ [extracellular space] <-> Mn2+ [periplasm] | several | - | - | -
manganese transport in via proton symport, periplasmatic | H+ [periplasm] + Mn2+ [periplasm] -> H+ [cytosol] + Mn2+ [cytosol] | several | - | - | -
D-Mannitol diffusion extracellular to periplasm | D-Mannitol [extracellular space] <-> D-Mannitol [periplasm] | several | - | - | -
mannitol transport via PEP:Pyr PTS, periplasmatic | D-Mannitol [periplasm] + Phosphoenolpyruvate [cytosol] -> D-Mannitol 1-phosphate [cytosol] + Pyruvate [cytosol] | several | - | - | -
3-(n-Morpholino)Propanesulfonic Acid diffusion extracellular to periplasm | 3-(n-Morpholino)Propanesulfonic Acid [extracellular space] <-> 3-(n-Morpholino)Propanesulfonic Acid [periplasm] | several | - | - | -
MOPS transport via ABC system, periplasmatic | ATP [cytosol] + H2O [cytosol] + 3-(n-Morpholino)Propanesulfonic Acid [periplasm] -> ADP [cytosol] + H+ [cytosol] + 3-(n-Morpholino)Propanesulfonic Acid [cytosol] + phosphate [cytosol] | several | - | - | -
methanesulfonate diffusion extracellular to periplasm | methanesulfonate [extracellular space] <-> methanesulfonate [periplasm] | several | - | - | -
methanesulfonate transport via ABC system (periplasm), periplasmatic | ATP [cytosol] + H2O [cytosol] + methanesulfonate [periplasm] -> ADP [cytosol] + H+ [cytosol] + methanesulfonate [cytosol] + phosphate [cytosol] | several | - | - | -
Sodium diffusion extracellular to periplasm | Sodium [extracellular space] <-> Sodium [periplasm] | several | - | - | -
Nicotinate diffusion extracellular to periplasm | Nicotinate [extracellular space] <-> Nicotinate [periplasm] | several | - | - | -
Uptake of Nicotinic Acid , periplasmatic | Nicotinate [periplasm] -> Nicotinate [cytosol] | several | - | - | -
Sodium Proton Antiporter (H:Na Is 1:1), periplasmatic | H+ [periplasm] + Sodium [cytosol] <-> H+ [cytosol] + Sodium [periplasm] | several | - | - | -
Nitrosochloramphenicol diffusion extracellular to periplasm | Nitrosochloramphenicol [extracellular space] <-> Nitrosochloramphenicol [periplasm] | several | - | - | -
Nitrosochloramphenicol transport, reversible, hypothetical reaction, periplasmatic | Nitrosochloramphenicol [periplasm] <-> Nitrosochloramphenicol [cytosol] | several | - | - | -
Transport of Ammonium ion, periplasmatic | Ammonium [periplasm] <-> Ammonium [cytosol] | several | - | - | -
Ammonium diffusion extracellular to periplasm | Ammonium [extracellular space] <-> Ammonium [periplasm] | several | - | - | -
nickel diffusion extracellular to periplasm | nickel [extracellular space] <-> nickel [periplasm] | several | - | - | -
nickel transport via ABC system, periplasmatic | ATP [cytosol] + H2O [cytosol] + nickel [periplasm] -> ADP [cytosol] + H+ [cytosol] + nickel [cytosol] + phosphate [cytosol] | several | - | - | -
Nitrite diffusion extracellular to periplasm | Nitrite [extracellular space] <-> Nitrite [periplasm] | several | - | - | -
Nitrate diffusion extracellular to periplasm | Nitrate [extracellular space] <-> Nitrate [periplasm] | several | - | - | -
nitrate transport via ABC system, periplasmatic | ATP [cytosol] + H2O [cytosol] + Nitrate [periplasm] -> ADP [cytosol] + H+ [cytosol] + Nitrate [cytosol] + phosphate [cytosol] | several | 3.6.3.26 | - | -
nitrate transport in via proton symport, periplasmatic | H+ [periplasm] + Nitrate [periplasm] -> H+ [cytosol] + Nitrate [cytosol] | several | - | - | -
nitrate transport in via nitrite antiport, periplasmatic | Nitrite [cytosol] + Nitrate [periplasm] -> Nitrite [periplasm] + Nitrate [cytosol] | several | - | - | -
Nitrazepam, Benzalin, Neozepam diffusion extracellular to periplasm | Nitrazepam, Benzalin, Neozepam [extracellular space] <-> Nitrazepam, Benzalin, Neozepam [periplasm] | several | - | - | -
Nitrazepam transport, reversible, hypothetical reaction, periplasmatic | Nitrazepam, Benzalin, Neozepam [periplasm] <-> Nitrazepam, Benzalin, Neozepam [cytosol] | several | - | - | -
O2 transport in via diffusion, periplasmatic | O2 [periplasm] -> O2 [cytosol] | several | - | - | -
O2 diffusion extracellular to periplasm | O2 [extracellular space] <-> O2 [periplasm] | several | - | - | -
octadecanoate (n-C18:0) diffusion extracellular to periplasm | octadecanoate (n-C18:0) [extracellular space] <-> octadecanoate (n-C18:0) [periplasm] | several | - | - | -
Octadecanoate transport via proton symport, periplasmatic | H+ [periplasm] + octadecanoate (n-C18:0) [periplasm] -> H+ [cytosol] + octadecanoate (n-C18:0) [cytosol] | several | - | - | -
Ornithine diffusion extracellular to periplasm | Ornithine [extracellular space] <-> Ornithine [periplasm] | several | - | - | -
ornithine transport via ABC system, periplasmatic | ATP [cytosol] + H2O [cytosol] + Ornithine [periplasm] -> ADP [cytosol] + H+ [cytosol] + Ornithine [cytosol] + phosphate [cytosol] | several | 3.6.3.21 | - | -
putrescine/ornithine antiporter, periplasmatic | Ornithine [cytosol] + Putrescine [periplasm] <-> Ornithine [periplasm] + Putrescine [cytosol] | several | - | - | -
Lead diffusion extracellular to periplasm | Lead [extracellular space] <-> Lead [periplasm] | several | - | - | -
Lead (Pb+2) ABC transporter, periplasmatic | ATP [cytosol] + H2O [cytosol] + Lead [cytosol] -> ADP [cytosol] + H+ [cytosol] + Lead [periplasm] + phosphate [cytosol] | several | - | - | -
Protoheme diffusion extracellular to periplasm | Protoheme [extracellular space] <-> Protoheme [periplasm] | several | - | - | -
Heme transport via ABC system, periplasmatic | ATP [cytosol] + H2O [cytosol] + Protoheme [periplasm] -> ADP [cytosol] + H+ [cytosol] + Protoheme [cytosol] + phosphate [cytosol] | several | - | - | -
L-phenylalanine diffusion extracellular to periplasm | L-phenylalanine [extracellular space] <-> L-phenylalanine [periplasm] | several | - | - | -
L-phenylalanine transport via proton symport, periplasmatic | H+ [periplasm] + L-phenylalanine [periplasm] -> H+ [cytosol] + L-phenylalanine [cytosol] | several | - | - | -
Transport of L-Phenylalanine  via Diffusion, periplasmatic | L-phenylalanine [periplasm] <-> L-phenylalanine [cytosol] | several | - | - | -
keto-phenylpyruvate diffusion extracellular to periplasm | keto-phenylpyruvate [extracellular space] <-> keto-phenylpyruvate [periplasm] | several | - | - | -
Phenylpyruvate transport in via proton symport reversible, periplasmatic | H+ [periplasm] + keto-phenylpyruvate [periplasm] <-> H+ [cytosol] + keto-phenylpyruvate [cytosol] | several | - | - | -
Pimelate diffusion extracellular to periplasm | Pimelate [extracellular space] <-> Pimelate [periplasm] | several | - | - | -
pimelate transport via diffusion, reversible, periplasmatic | Pimelate [periplasm] <-> Pimelate [cytosol] | several | - | - | -
phosphate transport via ABC system, periplasmatic | ATP [cytosol] + H2O [cytosol] + phosphate [periplasm] -> ADP [cytosol] + H+ [cytosol] + 2 phosphate [cytosol] | several | - | - | -
Transport of Orthophosphate, periplasmatic | H+ [periplasm] + phosphate [periplasm] <-> H+ [cytosol] + phosphate [cytosol] | several | - | - | -
hydrogenphosphate diffusion extracellular to periplasm | phosphate [extracellular space] <-> phosphate [periplasm] | several | - | - | -
Propionate transport via proton symport reversible, periplasmatic | H+ [cytosol] + Propionate [cytosol] <-> H+ [periplasm] + Propionate [periplasm] | several | - | - | -
propionate diffusion extracellular to periplasm | Propionate [extracellular space] <-> Propionate [periplasm] | several | - | - | -
Diphosphate export via proton symport, periplasmatic | H+ [cytosol] + Diphosphate [cytosol] -> H+ [periplasm] + Diphosphate [periplasm] | several | - | - | -
Diphosphate diffusion extracellular to periplasm | Diphosphate [extracellular space] <-> Diphosphate [periplasm] | several | - | - | -
L-proline diffusion extracellular to periplasm | L-proline [extracellular space] <-> L-proline [periplasm] | several | - | - | -
Transport of Proline via Pat4, periplasmatic | L-proline [periplasm] <-> L-proline [cytosol] | several | - | - | -
L-proline transport via ABC system, periplasmatic | ATP [cytosol] + H2O [cytosol] + L-proline [periplasm] -> ADP [cytosol] + H+ [cytosol] + phosphate [cytosol] + L-proline [cytosol] | several | - | - | -
L proline transport in via proton symport, periplasmatic | H+ [periplasm] + L-proline [periplasm] -> H+ [cytosol] + L-proline [cytosol] | several | - | - | -
D-Psicose diffusion extracellular to periplasm | D-Psicose [extracellular space] <-> D-Psicose [periplasm] | several | - | - | -
D-Psicose transport via ABC system, periplasmatic | ATP [cytosol] + H2O [cytosol] + D-Psicose [periplasm] -> ADP [cytosol] + H+ [cytosol] + phosphate [cytosol] + D-Psicose [cytosol] | several | - | - | -
Putrescine diffusion extracellular to periplasm | Putrescine [extracellular space] <-> Putrescine [periplasm] | several | - | - | -
Putrescine-ABC transport, periplasmatic | ATP [cytosol] + H2O [cytosol] + Putrescine [periplasm] -> ADP [cytosol] + H+ [cytosol] + phosphate [cytosol] + Putrescine [cytosol] | several | 3.6.3.31 | - | -
putrescine transport in via proton symport, periplasmatic | H+ [periplasm] + Putrescine [periplasm] -> H+ [cytosol] + Putrescine [cytosol] | several | - | - | -
pyruvate diffusion extracellular to periplasm | Pyruvate [extracellular space] <-> Pyruvate [periplasm] | several | - | - | -
D-ribose diffusion extracellular to periplasm | D-ribose [extracellular space] <-> D-ribose [periplasm] | several | - | - | -
D-ribose transport via ABC system, periplasmatic | ATP [cytosol] + H2O [cytosol] + D-ribose [periplasm] -> ADP [cytosol] + H+ [cytosol] + phosphate [cytosol] + D-ribose [cytosol] | several | 3.6.3.17 | - | -
D-ribose transport out via ABC system, periplasmatic | ATP [cytosol] + H2O [cytosol] + D-ribose [cytosol] -> ADP [cytosol] + H+ [cytosol] + phosphate [cytosol] + D-ribose [periplasm] | several | - | - | -
Salicin diffusion extracellular to periplasm | Salicin [extracellular space] <-> Salicin [periplasm] | several | - | - | -
salicin transport via PEP:Pyr PTS, periplasmatic | Phosphoenolpyruvate [cytosol] + Salicin [periplasm] -> Pyruvate [cytosol] + Salicin 6-phosphate [cytosol] | several | - | - | -
D-glucitol diffusion extracellular to periplasm | D-glucitol [extracellular space] <-> D-glucitol [periplasm] | several | - | - | -
D sorbitol transport via PEPPyr PTS, periplasmatic | Phosphoenolpyruvate [cytosol] + D-glucitol [periplasm] -> Pyruvate [cytosol] + D-Sorbitol 6-phosphate [cytosol] | several | - | - | -
D sorbitol transport in via proton symport, periplasmatic | H+ [periplasm] + D-glucitol [periplasm] <-> H+ [cytosol] + D-glucitol [cytosol] | several | - | - | -
L-serine diffusion extracellular to periplasm | L-serine [extracellular space] <-> L-serine [periplasm] | several | - | - | -
L-serine reversible transport via proton symport, periplasmatic | H+ [periplasm] + L-serine [periplasm] <-> H+ [cytosol] + L-serine [cytosol] | several | - | - | -
sulfate diffusion extracellular to periplasm | sulfate [extracellular space] <-> sulfate [periplasm] | several | - | - | -
sulfate transport via ABC system, periplasmatic | ATP [cytosol] + H2O [cytosol] + sulfate [periplasm] -> ADP [cytosol] + H+ [cytosol] + phosphate [cytosol] + sulfate [cytosol] | several | 3.6.3.25 | - | -
Spermidine diffusion extracellular to periplasm | Spermidine [extracellular space] <-> Spermidine [periplasm] | several | - | - | -
spermidine transport via ABC system, periplasmatic | ATP [cytosol] + H2O [cytosol] + Spermidine [periplasm] -> ADP [cytosol] + H+ [cytosol] + phosphate [cytosol] + Spermidine [cytosol] | several | 3.6.3.31 | - | -
Succinate diffusion extracellular to periplasm | Succinate [extracellular space] <-> Succinate [periplasm] | several | - | - | -
succinate transport via proton symport (2 H), periplasmatic | 2 H+ [periplasm] + Succinate [periplasm] -> 2 H+ [cytosol] + Succinate [cytosol] | several | - | - | -
Succinate transport via diffusion, periplasmatic | Succinate [cytosol] <-> Succinate [periplasm] | several | - | - | -
Sucrose diffusion extracellular to periplasm | Sucrose [extracellular space] <-> Sucrose [periplasm] | several | - | - | -
sucrose transport via PEP:Pyr PTS, periplasmatic | Phosphoenolpyruvate [cytosol] + Sucrose [periplasm] -> Pyruvate [cytosol] + Sucrose 6-phosphate [cytosol] | several | - | - | -
sulfoacetate diffusion extracellular to periplasm | sulfoacetate [extracellular space] <-> sulfoacetate [periplasm] | several | - | - | -
sulfoacetate transport via ABC system, periplasmatic | ATP [cytosol] + H2O [cytosol] + sulfoacetate [periplasm] -> ADP [cytosol] + H+ [cytosol] + phosphate [cytosol] + sulfoacetate [cytosol] | several | - | - | -
Taurine diffusion extracellular to periplasm | Taurine [extracellular space] <-> Taurine [periplasm] | several | - | - | -
taurine transport via ABC system, periplasmatic | ATP [cytosol] + H2O [cytosol] + Taurine [periplasm] -> ADP [cytosol] + H+ [cytosol] + phosphate [cytosol] + Taurine [cytosol] | several | 3.6.3.36 | - | -
Taurocholate diffusion extracellular to periplasm | taurocholate [extracellular space] <-> taurocholate [periplasm] | several | - | - | -
taurochenodeoxycholate diffusion extracellular to periplasm | taurochenodeoxycholate [extracellular space] <-> taurochenodeoxycholate [periplasm] | several | - | - | -
Taurodeoxycholic acid diffusion extracellular to periplasm | Taurodeoxycholic acid [extracellular space] <-> Taurodeoxycholic acid [periplasm] | several | - | - | -
Thiamin diffusion extracellular to periplasm | Thiamin [extracellular space] <-> Thiamin [periplasm] | several | - | - | -
thiamine transport via ABC system, periplasmatic | ATP [cytosol] + H2O [cytosol] + Thiamin [periplasm] -> ADP [cytosol] + H+ [cytosol] + phosphate [cytosol] + Thiamin [cytosol] | several | - | - | -
Thiamine Transport in via Proton Antiport, periplasmatic | H+ [cytosol] + Thiamin [periplasm] <-> H+ [periplasm] + Thiamin [cytosol] | several | - | - | -
Toluene transport via proton symport, periplasmatic | H+ [periplasm] + Toluene [periplasm] <-> H+ [cytosol] + Toluene [cytosol] | several | - | - | -
Trehalose diffusion extracellular to periplasm | Trehalose [extracellular space] <-> Trehalose [periplasm] | several | - | - | -
trehalose transport via PEP:Pyr PTS, periplasmatic | Phosphoenolpyruvate [cytosol] + Trehalose [periplasm] -> Pyruvate [cytosol] + alpha,alpha-Trehalose 6-phosphate [cytosol] | several | 2.7.1.69 | - | -
L-tryptophan diffusion extracellular to periplasm | L-tryptophan [extracellular space] <-> L-tryptophan [periplasm] | several | - | - | -
L-tryptophan reversible transport via proton symport, periplasmatic | H+ [periplasm] + L-tryptophan [periplasm] <-> H+ [cytosol] + L-tryptophan [cytosol] | several | - | - | -
thiosulfate(2-) diffusion extracellular to periplasm | thiosulfate(2-) [extracellular space] <-> thiosulfate(2-) [periplasm] | several | - | - | -
thiosulfate transport via ABC system, periplasmatic | ATP [cytosol] + H2O [cytosol] + thiosulfate(2-) [periplasm] -> ADP [cytosol] + H+ [cytosol] + phosphate [cytosol] + thiosulfate(2-) [cytosol] | several | 3.6.3.25 | - | -
tetradecanoate (n-C14:0) diffusion extracellular to periplasm | tetradecanoate (n-C14:0) [extracellular space] <-> tetradecanoate (n-C14:0) [periplasm] | several | - | - | -
Tetradecanoate (Transport), periplasmatic | tetradecanoate (n-C14:0) [periplasm] <-> tetradecanoate (n-C14:0) [cytosol] | several | - | - | -
L-tyrosine diffusion extracellular to periplasm | L-tyrosine [extracellular space] <-> L-tyrosine [periplasm] | several | - | - | -
L-tyrosine reversible transport via proton symport, periplasmatic | H+ [periplasm] + L-tyrosine [periplasm] <-> H+ [cytosol] + L-tyrosine [cytosol] | several | - | - | -
uracil diffusion extracellular to periplasm | uracil [extracellular space] <-> uracil [periplasm] | several | - | - | -
uracil transport in via proton symport, periplasmatic | H+ [periplasm] + uracil [periplasm] -> H+ [cytosol] + uracil [cytosol] | several | - | - | -
Urea diffusion extracellular to periplasm | Urea [extracellular space] <-> Urea [periplasm] | several | - | - | -
Urea Transport via Facilitate Diffusion, periplasmatic | Urea [periplasm] <-> Urea [cytosol] | several | - | - | -
L-valine diffusion extracellular to periplasm | L-valine [extracellular space] <-> L-valine [periplasm] | several | - | - | -
L-valine transport via ABC system, periplasmatic | ATP [cytosol] + H2O [cytosol] + L-valine [periplasm] -> ADP [cytosol] + H+ [cytosol] + phosphate [cytosol] + L-valine [cytosol] | several | - | - | -
L-valine reversible transport via proton symport, periplasmatic | H+ [periplasm] + L-valine [periplasm] <-> H+ [cytosol] + L-valine [cytosol] | several | - | - | -
Xanthine diffusion extracellular to periplasm | Xanthine [extracellular space] <-> Xanthine [periplasm] | several | - | - | -
xanthine transport in via proton symport, periplasmatic | H+ [periplasm] + Xanthine [periplasm] -> H+ [cytosol] + Xanthine [cytosol] | several | - | - | -
aldehydo-D-xylose diffusion extracellular to periplasm | aldehydo-D-xylose [extracellular space] <-> aldehydo-D-xylose [periplasm] | several | - | - | -
D-xylose transport via ABC system, periplasmatic | ATP [cytosol] + H2O [cytosol] + aldehydo-D-xylose [periplasm] -> ADP [cytosol] + H+ [cytosol] + phosphate [cytosol] + aldehydo-D-xylose [cytosol] | several | - | - | -